TCA cycle in Wolbachia wRi

Genome GCF_000022285.1 (Alphaproteobacteria); 10 of 16 orthologous groups present.

- GltA, Citrate synthase (COG0372; EC 2.3.3.16): WRI_RS04965 (WP_012673337.1, 416 aa)
- AcnA, Aconitase A (COG1048; EC 4.2.1.3): WRI_RS00740 (WP_012673070.1, 864 aa)
- LeuB, Isocitrate dehydrogenase (COG0473; EC 1.1.1.42): WRI_RS03165 (WP_012673218.1, 478 aa)
- SucA, 2-oxoglutarate dehydrogenase complex, dehydrogenase (E1) component (COG0567; EC 1.2.4.2): WRI_RS06695 (WP_012673421.1, 881 aa)
- SucD, Succinyl-CoA synthetase, alpha subunit (COG0074; EC 6.2.1.5): WRI_RS05945 (WP_007548474.1, 291 aa)
- SucC, Succinyl-CoA synthetase, beta subunit (COG0045; EC 6.2.1.5): WRI_RS05950 (WP_007548473.1, 383 aa)
- SdhA, Succinate dehydrogenase, flavoprotein subunit (COG1053; EC 1.3.5.1): WRI_RS01525 (WP_012673129.1, 599 aa)
- SdhB/FrdB, Succinate dehydrogenase, Fe-S protein subunit (COG0479; EC 1.3.5.1): WRI_RS03755 (WP_012673259.1, 262 aa)
- FumC, Fumarase hydratase, class II (COG0114; EC 4.2.1.2): WRI_RS01235 (WP_049749677.1, 478 aa)
- Mdh, Malate dehydrogenase (COG0039; EC 1.1.1.37): WRI_RS06485 (WP_007548577.1, 316 aa)
Not found in this genome: AcnB (COG1049), Icd (COG0538), IcdM (COG2838), TtdA (COG1951), FumA (COG1838), AllD (COG2055)
